23S rRNA modification in Haliscomenobacter hydrossis DSM 1100

Genome GCF_000212735.1 (Bacteroidota); 7 of 12 orthologous groups present.

- RlmF, 23S rRNA A1618 N6-methylase RlmF (COG3129; EC 2.1.1.181): HALHY_RS27340 (WP_013767817.1, 350 aa), HALHY_RS37995 (WP_013763340.1, 566 aa)
  adenosine(1618) in 23S rRNA + S-adenosyl-L-methionine = N(6)-methyladenosine(1618) in 23S rRNA + S-adenosyl-L-homocysteine + H(+)
- RlmH, 23S rRNA pseudoU1915 N3-methylase RlmH (COG1576; EC 2.1.1.177): HALHY_RS03240 (WP_013763120.1, 157 aa)
  pseudouridine(1915) in 23S rRNA + S-adenosyl-L-methionine = N(3)-methylpseudouridine(1915) in 23S rRNA + S-adenosyl-L-homocysteine + H(+)
- RlmK, 23S rRNA G2069 N7-methylase RlmK or C1962 C5-methylase RlmI (COG1092; EC 2.1.1.264): HALHY_RS00535 (WP_013762584.1, 392 aa), HALHY_RS00560 (WP_013762589.1, 314 aa), HALHY_RS17060 (WP_013765790.1, 296 aa)
  guanosine(2069) in 23S rRNA + S-adenosyl-L-methionine = N(2)-methylguanosine(2069) in 23S rRNA + S-adenosyl-L-homocysteine + H(+)
- RlmL, 23S rRNA G2445 N2-methylase RlmL (COG0116; EC 2.1.1.173): HALHY_RS06050 (WP_013763650.1, 409 aa)
  guanosine(2445) in 23S rRNA + S-adenosyl-L-methionine = N(2)-methylguanosine(2445) in 23S rRNA + S-adenosyl-L-homocysteine + H(+)
- RlmN, 23S rRNA A2503 and tRNA A37 adenine C2-methylase RlmN (COG0820; EC 2.1.1.192): HALHY_RS13640 (WP_044233706.1, 349 aa)
  (1) adenosine(2503) in 23S rRNA + 2 reduced [2Fe-2S]-[ferredoxin] + 2 S-adenosyl-L-methionine = 2-methyladenosine(2503) in 23S rRNA + 5'-deoxyadenosine + L-methionine + 2 oxidized [2Fe-2S]-[ferredoxin] + S-adenosyl-L-homocysteine. (2) adenosine(37) in tRNA + 2 reduced [2Fe-2S]-[ferredoxin] + 2 S-adenosyl-L-methionine = 2-methyladenosine(37) in tRNA + 5'-deoxyadenosine + L-methionine + 2 oxidized [2Fe-2S]-[ferredoxin] + S-adenosyl-L-homocysteine
- RlhA, 23S rRNA C2501 and tRNA U34 5'-hydroxylation protein RlhA/YrrN/YrrO (COG0826): HALHY_RS27835 (WP_013767915.1, 623 aa)
- RluA, 23S rRNA- or tRNA-specific pseudouridine synthase RluA (COG0564; EC 5.4.99.28;EC 5.4.99.29): HALHY_RS10705 (WP_013764565.1, 237 aa), HALHY_RS18405 (WP_013766055.1, 224 aa), HALHY_RS29405 (WP_013768228.1, 233 aa), HALHY_RS31785 (WP_013768687.1, 366 aa), HALHY_RS32570 (WP_013768839.1, 243 aa)
  uridine(32) in tRNA = pseudouridine(32) in tRNA; uridine(746) in 23S rRNA = pseudouridine(746) in 23S rRNA
Not found in this genome: RlmE (COG0293), RlmJ (COG2961), RlmM (COG2933), MrnC (COG1939), YhaM (COG3481)
